Organism: Jiella endophytica. Proteins placed by automatic annotation (unreviewed entries).

Sub-pathway: CO(2) and formate from oxalate
Step 1 of 2: formyl-CoA transferase (EC 2.8.3.16). Genes: frc (E3C22_22975, A0A4Y8R9J1)
  formyl-CoA + oxalate = oxalyl-CoA + formate [RHEA:16545]

Pathway: oxalate degradation (metabolic intermediate degradation) in Jiella endophytica.
